L-dopa and L-dopachrome biosynthesis

Organism: Brachypodium distachyon
Source: BrachypodiumCyc table of 20230103 (computationally predicted pathway/genome database)

Reactions in order:
1. L-tyrosine + dioxygen => dopaquinone + H2O (EC 1.14.18.1; MONOPHENOL-MONOOXYGENASE-RXN)
   enzyme: tyrosinase, encoded by Bradi2g52260, Bradi3g14990, Bradi3g15040
2. dopaquinone => H+ + leucodopachrome (RXN-8483; spontaneous)
3. leucodopachrome + dopaquinone => L-dopachrome + L-dopa (RXN-11369; spontaneous)

Genes (3): Bradi2g52260, Bradi3g14990, Bradi3g15040

Identifier: PWY-6481
Synonyms: melanin biosynthesis (proximal phase)
Pathway class: Other Biosynthesis
Evidence in the reference record: computational
